Organism: Spirodela polyrhiza
Source: MapMan bin assignment (MapMan store resource 545)

Genes assigned to this bin (1):
- spipo7g0053000

MapMan bin: Protein modification > targeting peptide maturation > endomembrane system > gamma secretase complex > component APH1
Identifier: 18.11.1.5.4
Parent bin: Protein modification > targeting peptide maturation > endomembrane system > gamma secretase complex
